Pantothenate and CoA biosynthesis in unclassified Clostridiales 2 (metagenomic species pangenome msp_1873)
Subsystem of Gut microbiome atlas model msp_1873, a genome-scale metabolic model of unclassified Clostridiales 2 (metagenomic species pangenome msp_1873). It holds 5 reactions.
The model file names no subsystems; reactions are grouped by the subsystem or pathway that their identifiers have in BiGG, VMH, KEGG or MetaCyc, so a group may be only a fragment of its pathway.

1. 2-Acetolactate pyruvate-lyase (carboxylating), EC 2.2.1.6, 4.1.3.18
   2 Pyruvate + H+ -> CO2 + ALCTT  (cytosol)

2. N-[(R)-4'-Phosphopantothenoyl]-L-cysteine carboxy-lyase, EC 4.1.1.36
   H+ + (R)-4'-Phosphopantothenoyl-L-cysteine -> CO2 + Phosphopantetheine  (cytosol)

3. ATP:pantetheine-4'-phosphate adenylyltransferase, EC 2.7.7.3
   ATP + Phosphopantetheine <-> PPi + Dephospho-CoA  (cytosol)

4. ATP:dephospho-CoA 3'-phosphotransferase, EC 2.7.1.24
   ATP + Dephospho-CoA -> ADP + CoA  (cytosol)

5. ATP:pantothenate 4'-phosphotransferase, EC 2.7.1.33
   ATP + PAN -> ADP + 4-phosphopantothenate  (cytosol)